# Cell cycle organisation > cell cycle control > cyclin-dependent regulation

Organism: Allium sativum
Source: MapMan bin assignment (PLAZA 5.0)

Cell cycle organisation > cell cycle control > cyclin-dependent regulation > cyclin activities (74):
- Asa0G01157
- Asa0G04239
- Asa1G00435
- Asa1G01263
- Asa1G01430
- Asa1G01610
- Asa1G01612
- Asa1G02557
- Asa1G02688
- Asa1G03144
- Asa1G03993
- Asa1G04328
- Asa1G04789
- Asa1G04819
- Asa2G00182
- Asa2G00709
- Asa2G01071
- Asa2G02194
- Asa2G02876
- Asa2G04873
- Asa2G05790
- Asa2G05922
- Asa2G06678
- Asa2G07059
- Asa2G07224
- Asa3G00098
- Asa3G00924
- Asa3G01257
- Asa3G01520
- Asa3G01551
- Asa3G02500
- Asa4G00623
- Asa4G01383
- Asa4G02201
- Asa4G02383
- Asa4G02488
- Asa4G02501
- Asa4G03144
- Asa4G04503
- Asa5G00021
- Asa5G00899
- Asa5G01276
- Asa5G01475
- Asa5G03611
- Asa5G04862
- Asa6G01003
- Asa6G03498
- Asa6G03500
- Asa6G04525
- Asa6G04579
- Asa6G05910
- Asa6G06917
- Asa6G06919
- Asa7G00266
- Asa7G00267
- Asa7G01534
- Asa7G01818
- Asa7G03033
- Asa7G03034
- Asa7G03458
- Asa7G03750
- Asa7G03751
- Asa7G03784
- Asa7G04710
- Asa7G04732
- Asa7G04774
- Asa7G04972
- Asa7G05223
- Asa7G05398
- Asa7G07186
- Asa7G07463
- Asa8G00099
- Asa8G02293
- Asa8G03556

Cell cycle organisation > cell cycle control > cyclin-dependent regulation > cyclin-dependent protein kinase complex (21):
Asa1G00162, Asa1G02578, Asa1G03442, Asa1G04009, Asa2G04846, Asa2G06316, Asa2G06706, Asa3G01429, Asa3G01435, Asa3G04599, Asa4G02248, Asa4G04102, Asa4G05741, Asa4G06413, Asa5G05381, Asa6G00528, Asa6G01703, Asa8G03858, Asa8G04636, Asa8G04638, Asa8G05070

Cell cycle organisation > cell cycle control > cyclin-dependent regulation > cyclin-dependent protein kinase inhibitor activities (13):
Asa0G02468, Asa2G02173, Asa2G04893, Asa3G01430, Asa3G01434, Asa3G03433, Asa4G00989, Asa4G01717, Asa5G03813, Asa7G00125, Asa7G00821, Asa8G05219, Asa8G05334

Identifier: 13.1.1
Parent bin: Cell cycle organisation > cell cycle control
Child terms with annotated genes: Cell cycle organisation > cell cycle control > cyclin-dependent regulation > cyclin activities (74); Cell cycle organisation > cell cycle control > cyclin-dependent regulation > cyclin-dependent protein kinase complex (21); Cell cycle organisation > cell cycle control > cyclin-dependent regulation > cyclin-dependent protein kinase inhibitor activities (13)
